MapMan bin: Multi-process regulation > phosphatidylinositol and inositol phosphate system > degradation > SAC phosphoinositide phosphatase activities
Species: Oryza sativa ssp. indica
Database: MapMan bin assignment (PLAZA 5.0)
Identifier: 27.5.2.7
Parent bin: Multi-process regulation > phosphatidylinositol and inositol phosphate system > degradation
Child terms with annotated genes: Multi-process regulation > phosphatidylinositol and inositol phosphate system > degradation > SAC phosphoinositide phosphatase activities > SAC-group-I phosphoinositide 3,5-phosphatase (4); Multi-process regulation > phosphatidylinositol and inositol phosphate system > degradation > SAC phosphoinositide phosphatase activities > SAC-group-II  phosphoinositide 3-/4-phosphatase (3); Multi-process regulation > phosphatidylinositol and inositol phosphate system > degradation > SAC phosphoinositide phosphatase activities > SAC-group-III phosphoinositide phosphatase (1)

Multi-process regulation > phosphatidylinositol and inositol phosphate system > degradation > SAC phosphoinositide phosphatase activities > SAC-group-I phosphoinositide 3,5-phosphatase (4):
- OsR498G0204890700.01
- OsR498G0305336500.01
- OsR498G0611776200.01
- OsR498G0815049100.01

Multi-process regulation > phosphatidylinositol and inositol phosphate system > degradation > SAC phosphoinositide phosphatase activities > SAC-group-II  phosphoinositide 3-/4-phosphatase (3):
OsR498G0305734800.01, OsR498G0204104000.01, OsR498G1119905800.01

Multi-process regulation > phosphatidylinositol and inositol phosphate system > degradation > SAC phosphoinositide phosphatase activities > SAC-group-III phosphoinositide phosphatase (1):
- OsR498G0100919100.01
